One subsystem of EMBL GEMs Streptomyces bingchenggensis BCW 1, a genome-scale metabolic model of Streptomyces bingchenggensis BCW 1: 140 reactions and 107 genes.
The model file names no subsystems; reactions are grouped by the subsystem or pathway that their identifiers have in BiGG, VMH, KEGG or MetaCyc, so a group may be only a fragment of its pathway.

reaction | equation | compartment | EC | gene rule | PMID
1,2 diacylglycerol transport via flipping (periplasm to cytoplasm, n-C12:0) | 1,2-Diacyl-sn-glycerol (didodecanoyl, n-C12:0) [periplasm] => 1,2-Diacyl-sn-glycerol (didodecanoyl, n-C12:0) [cytosol] | several | - | - | -
1,2 diacylglycerol transport via flipping (periplasm to cytoplasm, n-C16:1) | 1,2-Diacyl-sn-glycerol (dihexadec-9-enoyl, n-C16:1) [periplasm] => 1,2-Diacyl-sn-glycerol (dihexadec-9-enoyl, n-C16:1) [cytosol] | several | - | - | -
1,2 diacylglycerol transport via flipping (periplasm to cytoplasm, n-C18:1) | 1,2-Diacyl-sn-glycerol (dioctadec-11-enoyl, n-C18:1) [periplasm] => 1,2-Diacyl-sn-glycerol (dioctadec-11-enoyl, n-C18:1) [cytosol] | several | - | - | -
2-Acyl-sn-glycero-3-phosphatidate (n-C16:1) transporter via facilitated diffusion (periplasm) | 2-hexadec-9-enoyl-sn-glycerol 3-phosphate [periplasm] => 2-hexadec-9-enoyl-sn-glycerol 3-phosphate [cytosol] | several | - | - | -
2-Acyl-sn-glycero-3-phosphoethanolamine (n-C12:0) transporter via facilitated diffusion (periplasm) | 2-Acyl-sn-glycero-3-phosphoethanolamine (n-C12:0) [periplasm] => 2-Acyl-sn-glycero-3-phosphoethanolamine (n-C12:0) [cytosol] | several | - | - | -
2-Acyl-sn-glycero-3-phosphoethanolamine (n-C14:0) transporter via facilitated diffusion (periplasm) | 2-Acyl-sn-glycero-3-phosphoethanolamine (n-C14:0) [periplasm] => 2-Acyl-sn-glycero-3-phosphoethanolamine (n-C14:0) [cytosol] | several | - | - | -
2-Acyl-sn-glycero-3-phosphoethanolamine (n-C14:1) transporter via facilitated diffusion (periplasm) | 2-Acyl-sn-glycero-3-phosphoethanolamine (n-C14:1) [periplasm] => 2-Acyl-sn-glycero-3-phosphoethanolamine (n-C14:1) [cytosol] | several | - | - | -
2-Acyl-sn-glycero-3-phosphoethanolamine (n-C16:0) transporter via facilitated diffusion (periplasm) | 2-Acyl-sn-glycero-3-phosphoethanolamine (n-C16:0) [periplasm] => 2-Acyl-sn-glycero-3-phosphoethanolamine (n-C16:0) [cytosol] | several | - | - | -
2-Acyl-sn-glycero-3-phosphoethanolamine (n-C16:1) transporter via facilitated diffusion (periplasm) | 2-Acyl-sn-glycero-3-phosphoethanolamine (n-C16:1) [periplasm] => 2-Acyl-sn-glycero-3-phosphoethanolamine (n-C16:1) [cytosol] | several | - | - | -
2-Acyl-sn-glycero-3-phosphoethanolamine (n-C18:0) transporter via facilitated diffusion (periplasm) | 2-Acyl-sn-glycero-3-phosphoethanolamine (n-C18:0) [periplasm] => 2-Acyl-sn-glycero-3-phosphoethanolamine (n-C18:0) [cytosol] | several | - | - | -
2-Acyl-sn-glycero-3-phosphoethanolamine (n-C18:1) transporter via facilitated diffusion (periplasm) | 2-Acyl-sn-glycero-3-phosphoethanolamine (n-C18:1) [periplasm] => 2-Acyl-sn-glycero-3-phosphoethanolamine (n-C18:1) [cytosol] | several | - | - | -
2-Acyl-sn-glycero-3-phosphoglycerol (n-C16:0) transporter via facilitated diffusion (periplasm) | 2-Acyl-sn-glycero-3-phosphoglycerol (n-C16:0) [periplasm] => 2-Acyl-sn-glycero-3-phosphoglycerol (n-C16:0) [cytosol] | several | - | - | -
2-Acyl-sn-glycero-3-phosphoglycerol (n-C18:0) transporter via facilitated diffusion (periplasm) | 2-Acyl-sn-glycero-3-phosphoglycerol (n-C18:0) [periplasm] => 2-Acyl-sn-glycero-3-phosphoglycerol (n-C18:0) [cytosol] | several | - | - | -
2DHGLCNkt tpp | H+ [periplasm] + 2-Dehydro-D-gluconate [periplasm] => H+ [cytosol] + 2-Dehydro-D-gluconate [cytosol] | several | - | - | -
4-hydroxybenzoaldehyde transport in via proton symport  (periplasm) | H+ [periplasm] + 4-Hydroxybenzaldehyde [periplasm] => H+ [cytosol] + 4-Hydroxybenzaldehyde [cytosol] | several | - | - | -
4 hydroxyphenylacetate transport in via proton symport periplasm | H+ [periplasm] + 4-Hydroxyphenylacetate [periplasm] => H+ [cytosol] + 4-Hydroxyphenylacetate [cytosol] | several | - | WP_014173054.1 or WP_014173345.1 or WP_014174214.1 or WP_014175510.1 | -
5-Dehydro-D-gluconate transport via proton symport, reversible (periplasm) | 5-Dehydro-D-gluconate [periplasm] + H+ [periplasm] <=> 5-Dehydro-D-gluconate [cytosol] + H+ [cytosol] | several | - | WP_014179986.1 | -
4-aminobutyrate transport in via proton symport (periplasm) | 4-Aminobutanoate [periplasm] + H+ [periplasm] => 4-Aminobutanoate [cytosol] + H+ [cytosol] | several | - | WP_014179663.1 | -
Acetoacetate transport via proton symport  (periplasm) | Acetoacetate [periplasm] + H+ [periplasm] <=> Acetoacetate [cytosol] + H+ [cytosol] | several | - | WP_014172842.1 | -
N-acetylneuraminate proton symport (periplasm) | N-Acetylneuraminate [periplasm] + H+ [periplasm] => N-Acetylneuraminate [cytosol] + H+ [cytosol] | several | - | WP_078610883.1 | -
Acetate reversible transport via proton symport (periplasm) | Acetate [periplasm] + H+ [periplasm] <=> Acetate [cytosol] + H+ [cytosol] | several | - | WP_014182452.1 | -
Adenine transport via proton symport (reversible) (periplasm) | Adenine [periplasm] + H+ [periplasm] <=> Adenine [cytosol] + H+ [cytosol] | several | - | WP_014177491.1 | -
Adenosine transport in via proton symport (periplasm) | Adenosine [periplasm] + H+ [periplasm] <=> Adenosine [cytosol] + H+ [cytosol] | several | - | - | -
2-oxoglutarate reversible transport via symport (periplasm) | 2-Oxoglutarate [periplasm] + H+ [periplasm] <=> 2-Oxoglutarate [cytosol] + H+ [cytosol] | several | - | WP_014174676.1 | -
D-alanyl-D-alanine (DalaDala) transport via ABC system (periplasm) | ATP [cytosol] + H2O [cytosol] + D-Alanyl-D-alanine [periplasm] => ADP [cytosol] + D-Alanyl-D-alanine [cytosol] + H+ [cytosol] + Phosphate [cytosol] | several | - | (WP_014173070.1 and WP_014173200.1 and WP_014173204.1 and WP_014174033.1 and WP_014182050.1) or (WP_014173072.1 and WP_014176708.1 and WP_014176722.1 and WP_014176724.1 and WP_014181354.1) or (WP_014173076.1 and WP_014174033.1 and WP_014176708.1 and WP_014176722.1 and WP_043486709.1) or (WP_014174033.1 and WP_014176708.1 and WP_014176722.1 and WP_014181354.1 and WP_043486709.1) or (WP_014176708.1 and WP_014176722.1 and WP_014176724.1 and WP_014181354.1 and WP_043486709.1) | -
L-arginine transport via ABC system (periplasm) | ATP [cytosol] + H2O [cytosol] + L-Arginine [periplasm] => ADP [cytosol] + L-Arginine [cytosol] + H+ [cytosol] + Phosphate [cytosol] | several | 3.6.3.21 | WP_014176521.1 and WP_043490231.1 | -
Arginine/agmatine antiport (periplasm) | Agmatine [cytosol] + L-Arginine [periplasm] <=> L-Arginine [cytosol] + Agmatine [periplasm] | several | - | WP_014175348.1 | -
L-asparagine reversible transport via proton symport (periplasm) | L-Asparagine [periplasm] + H+ [periplasm] <=> L-Asparagine [cytosol] + H+ [cytosol] | several | - | WP_014181346.1 | -
Arsenite efflux via ATP hydrolysis (periplasm) | Arsenite [cytosol] + ATP [cytosol] + H2O [cytosol] => ADP [cytosol] + H+ [cytosol] + Phosphate [cytosol] + Arsenite [periplasm] | several | 3.6.3.16 | WP_055413943.1 | -
Arsenate reversible transport via symport (periplasm) | H+ [periplasm] + Arsenate [periplasm] <=> Arsenate [cytosol] + H+ [cytosol] | several | - | WP_014177686.1 | -
Aspartate transport via proton symport (2 H) (periplasm) | L-Aspartate [periplasm] + 2 H+ [periplasm] => L-Aspartate [cytosol] + 2 H+ [cytosol] | several | - | WP_014182452.1 | -
L-aspartate transport in via proton symport (periplasm) | L-Aspartate [periplasm] + H+ [periplasm] => L-Aspartate [cytosol] + H+ [cytosol] | several | - | WP_086013676.1 | -
Butanesulfonate transport via ABC system (periplasm) | ATP [cytosol] + H2O [cytosol] + Butanesulfonate [periplasm] => ADP [cytosol] + Butanesulfonate [cytosol] + H+ [cytosol] + Phosphate [cytosol] | several | - | WP_014175614.1 and WP_014175615.1 and WP_055414161.1 | -
Butyrate transport via proton symport, reversible (periplasm) | Butyrate (n-C4:0) [periplasm] + H+ [periplasm] <=> Butyrate (n-C4:0) [cytosol] + H+ [cytosol] | several | - | WP_014172842.1 | -
Benzyl alcohol transport in via proton symport (periplasm) | H+ [periplasm] + Benzyl alcohol [periplasm] => H+ [cytosol] + Benzyl alcohol [cytosol] | several | - | - | -
Benzoate transport in via proton symport (periplasm) | H+ [periplasm] + Benzoate [periplasm] => H+ [cytosol] + Benzoate [cytosol] | several | - | WP_014182452.1 or WP_043486235.1 | -
Cellobiose transport via PEPPyr PTS | Phosphoenolpyruvate [cytosol] + Cellobiose [extracellular space] => Pyruvate [cytosol] + 6pgg c [cytosol] | several | - | - | -
L-Cysteinylglycine (Cys-Gly) transport via ABC system (periplasm) | ATP [cytosol] + H2O [cytosol] + Cys-Gly [periplasm] => ADP [cytosol] + Cys-Gly [cytosol] + H+ [cytosol] + Phosphate [cytosol] | several | - | (WP_014173072.1 and WP_014176708.1 and WP_014176722.1 and WP_014176724.1 and WP_014181354.1) or (WP_014173076.1 and WP_014174033.1 and WP_014176708.1 and WP_014176722.1 and WP_043486709.1) or (WP_014174033.1 and WP_014176708.1 and WP_014176722.1 and WP_014181354.1 and WP_043486709.1) or (WP_014176708.1 and WP_014176722.1 and WP_014176724.1 and WP_014181354.1 and WP_043486709.1) | -
CITt kt | Citrate [periplasm] + H+ [periplasm] => Citrate [cytosol] + H+ [cytosol] | several | - | WP_014174709.1 | -
CO2 transporter via diffusion (periplasm) | CO2 [periplasm] <=> CO2 [cytosol] | several | - | none (spontaneous) | -
D-carnitine outward transport (H+ antiport) | D-Carnitine [periplasm] + H+ [periplasm] <=> D-Carnitine [cytosol] + H+ [cytosol] | several | - | WP_055413981.1 | -
L-carnitine outward transport (H+ antiport) | L-Carnitine [periplasm] + H+ [periplasm] <=> L-Carnitine [cytosol] + H+ [cytosol] | several | - | WP_055413981.1 | -
Crotonobetaine transport via ABC system (periplasm) | ATP [cytosol] + H2O [cytosol] + Crotonobetaine [periplasm] => ADP [cytosol] + Crotonobetaine [cytosol] + H+ [cytosol] + Phosphate [cytosol] | several | - | - | -
Cronobetaine outward transport (H+ antiport) | Crotonobetaine [periplasm] + H+ [periplasm] <=> Crotonobetaine [cytosol] + H+ [cytosol] | several | - | WP_055413981.1 | -
Cytidine transport in via proton symport (periplasm) | Cytidine [periplasm] + H+ [periplasm] <=> Cytidine [cytosol] + H+ [cytosol] | several | - | - | -
D-alanine transport in via proton symport (periplasm) | D-Alanine [periplasm] + H+ [periplasm] => D-Alanine [cytosol] + H+ [cytosol] | several | - | - | -
D-arabinose transport via proton antiport (periplasm) | H+ [periplasm] + D Arabinose [cytosol] => H+ [cytosol] + D Arabinose [periplasm] | several | - | WP_014179571.1 or WP_086013657.1 | -
Deoxycytidine transport in via proton symport (periplasm) | Deoxycytidine [periplasm] + H+ [periplasm] => Deoxycytidine [cytosol] + H+ [cytosol] | several | - | - | -
D-lactate transport via proton symport (periplasm) | H+ [periplasm] + D-Lactate [periplasm] <=> H+ [cytosol] + D-Lactate [cytosol] | several | - | WP_043489307.1 | -
Ethanesulfonate transport via ABC system (periplasm) | ATP [cytosol] + H2O [cytosol] + Ethanesulfonate [periplasm] => ADP [cytosol] + Ethanesulfonate [cytosol] + H+ [cytosol] + Phosphate [cytosol] | several | - | (WP_014174851.1 and WP_014174852.1 and WP_014182029.1) or (WP_014175614.1 and WP_014175615.1 and WP_055414161.1) | -
Ethanol reversible transport via diffusion (periplasm) | Ethanol [periplasm] <=> Ethanol [cytosol] | several | - | none (spontaneous) | -
Fatty-acid--CoA ligase (isobutanoate transport via vectoral Co-A coupling) | ATP [cytosol] + Coenzyme A [cytosol] + H+ [periplasm] + Isobutyrate [periplasm] => AMP [cytosol] + H+ [cytosol] + Diphosphate [cytosol] + Isobutyryl-CoA [cytosol] | several | - | WP_014175719.1 | -
Fatty-acid--CoA ligase (butanoate transport via vectoral Co-A coupling) | ATP [cytosol] + Coenzyme A [cytosol] + Butyrate (n-C4:0) [periplasm] + H+ [periplasm] => AMP [cytosol] + Butanoyl-CoA [cytosol] + H+ [cytosol] + Diphosphate [cytosol] | several | - | WP_014175719.1 | -
Fatty-acid--CoA ligase (isovalerate transport via vectoral Co-A coupling) | ATP [cytosol] + Coenzyme A [cytosol] + H+ [periplasm] + 3-Methylbutanoic acid [periplasm] => AMP [cytosol] + H+ [cytosol] + Diphosphate [cytosol] + Isovaleryl-CoA [cytosol] | several | - | WP_014175719.1 | -
Iron (II) transport via ABC system (GTP) (periplasm) | GTP [cytosol] + H2O [cytosol] + Fe2+ [periplasm] => Fe2+ [cytosol] + GDP [cytosol] + H+ [cytosol] + Phosphate [cytosol] | several | - | WP_014179697.1 | -
Iron (III) transport via ABC system (GTP) (periplasm) | GTP [cytosol] + H2O [cytosol] + Fe3+ [periplasm] => Fe3+ [cytosol] + GDP [cytosol] + H+ [cytosol] + Phosphate [cytosol] | several | - | WP_014179697.1 | -
Enterochelin transport2 via ABC system periplasm | ATP [cytosol] + Enterochelin [cytosol] + H2O [cytosol] => ADP [cytosol] + H+ [cytosol] + Phosphate [cytosol] + Enterochelin [periplasm] | several | - | WP_055414296.1 | -
Enterochelin transport (secretion) | Enterochelin [cytosol] + H+ [periplasm] => H+ [cytosol] + Enterochelin [periplasm] | several | - | WP_014180254.1 | -
Fumarate transport via proton symport (2 H) (periplasm) | Fumarate [periplasm] + 2 H+ [periplasm] => Fumarate [cytosol] + 2 H+ [cytosol] | several | - | WP_014182452.1 | -
Sn-glycerol-3-phosphoglycerol transport via ABC system (periplasm) | ATP [cytosol] + H2O [cytosol] + Glycerophosphoglycerol [periplasm] => ADP [cytosol] + Glycerophosphoglycerol [cytosol] + H+ [cytosol] + Phosphate [cytosol] | several | - | - | -
D-galacturonate transport via proton symport, reversible (periplasm) | D-Galacturonate [periplasm] + H+ [periplasm] <=> D-Galacturonate [cytosol] + H+ [cytosol] | several | - | WP_043491600.1 | -
D-gluconate transport via proton symport, reversible (periplasm) | D-Gluconate [periplasm] + H+ [periplasm] <=> D-Gluconate [cytosol] + H+ [cytosol] | several | - | WP_014177273.1 or WP_014179986.1 or WP_014181782.1 | -
D-glucose transport in via proton symport (periplasm) | D-Glucose [periplasm] + H+ [periplasm] => D-Glucose [cytosol] + H+ [cytosol] | several | - | WP_014176080.1 | -
D-glucuronate transport via proton symport, reversible (periplasm) | D-Glucuronate [periplasm] + H+ [periplasm] <=> D-Glucuronate [cytosol] + H+ [cytosol] | several | - | WP_043491600.1 | -
L-glutamine transport via ABC system (periplasm) | ATP [cytosol] + H2O [cytosol] + L-Glutamine [periplasm] => ADP [cytosol] + L-Glutamine [cytosol] + H+ [cytosol] + Phosphate [cytosol] | several | 3.6.3.21 | (WP_014176521.1 and WP_043490231.1) or (WP_014175828.1 and WP_014176520.1 and WP_014179394.1) or (WP_014176520.1 and WP_014179394.1 and WP_043486532.1) | -
L-glutamate transport via proton symport, reversible (periplasm) | L-Glutamate [periplasm] + H+ [periplasm] <=> L-Glutamate [cytosol] + H+ [cytosol] | several | - | WP_086013676.1 | -
Glycine betaine transport via proton symport (periplasm) | Glycine betaine [periplasm] + H+ [periplasm] => Glycine betaine [cytosol] + H+ [cytosol] | several | - | WP_055413981.1 | -
Glycolate transport via proton symport, reversible (periplasm) | Glycolate [periplasm] + H+ [periplasm] <=> Glycolate [cytosol] + H+ [cytosol] | several | - | WP_043489307.1 | -
Glycerol transport via channel (periplasm) | Glycerol [cytosol] <=> Glycerol [periplasm] | several | - | WP_014181672.1 (can also be spontaneous) | -
H2O transport via diffusion (periplasm) | H2O [periplasm] <=> H2O [cytosol] | several | - | WP_055413895.1 (can also be spontaneous) | -
Hexanoate transport via proton symport, reversible (periplasm) | H+ [periplasm] + Hexanoate (n-C6:0) [periplasm] <=> H+ [cytosol] + Hexanoate (n-C6:0) [cytosol] | several | - | WP_014172842.1 | -
L-histidine transport via ABC system (periplasm) | ATP [cytosol] + H2O [cytosol] + L-Histidine [periplasm] => ADP [cytosol] + H+ [cytosol] + L-Histidine [cytosol] + Phosphate [cytosol] | several | 3.6.3.21 | WP_014176521.1 and WP_043490231.1 | -
3-(3-hydroxyphenyl)propionate transport via proton symport, reversible (periplasm) | 3-(3-hydroxy-phenyl)propionate [periplasm] + H+ [periplasm] <=> 3-(3-hydroxy-phenyl)propionate [cytosol] + H+ [cytosol] | several | - | WP_014179310.1 or WP_043489201.1 or WP_055414310.1 | -
ICITt kt | H+ [periplasm] + Isocitrate [periplasm] <=> H+ [cytosol] + Isocitrate [cytosol] | several | - | WP_014174709.1 | -
L-idonate transport via proton symport, reversible (periplasm) | H+ [periplasm] + L-Idonate [periplasm] <=> H+ [cytosol] + L-Idonate [cytosol] | several | 3.6.3 | WP_014179986.1 | -
L-isoleucine transport via ABC system (periplasm) | ATP [cytosol] + H2O [cytosol] + L-Isoleucine [periplasm] => ADP [cytosol] + H+ [cytosol] + L-Isoleucine [cytosol] + Phosphate [cytosol] | several | - | (WP_014180544.1 and WP_014180545.1 and WP_014180546.1 and WP_014182034.1 and WP_043487820.1) or (WP_014180544.1 and WP_014180545.1 and WP_014180546.1 and WP_014182034.1 and WP_078610798.1) or (WP_014180544.1 and WP_014180546.1 and WP_014182034.1 and WP_014182036.1 and WP_078610798.1) | -
Na+/myo-inositol symporter (periplasm) | Myo-Inositol [periplasm] + Sodium [periplasm] => Myo-Inositol [cytosol] + Sodium [cytosol] | several | - | WP_014176954.1 | -
Inosine transport in via proton symport (periplasm) | H+ [periplasm] + Inosine [periplasm] <=> H+ [cytosol] + Inosine [cytosol] | several | - | - | -
Isethionate transport via ABC system (periplasm) | ATP [cytosol] + H2O [cytosol] + Isethionic acid [periplasm] => ADP [cytosol] + H+ [cytosol] + Isethionic acid [cytosol] + Phosphate [cytosol] | several | - | (WP_014174851.1 and WP_014174852.1 and WP_014182029.1) or (WP_014175614.1 and WP_014175615.1 and WP_055414161.1) | -
Lactose transport via proton aniport (periplasm) | Lactose [cytosol] + H+ [periplasm] => H+ [cytosol] + Lactose [periplasm] | several | - | WP_014176438.1 or WP_086013657.1 | -
L-leucine transport via ABC system (periplasm) | ATP [cytosol] + H2O [cytosol] + L-Leucine [periplasm] => ADP [cytosol] + H+ [cytosol] + L-Leucine [cytosol] + Phosphate [cytosol] | several | - | (WP_014180544.1 and WP_014180545.1 and WP_014180546.1 and WP_014182034.1) or (WP_014180544.1 and WP_014180545.1 and WP_014180546.1 and WP_014182034.1 and WP_043487820.1) or (WP_014180544.1 and WP_014180545.1 and WP_014180546.1 and WP_014182034.1 and WP_078610798.1) or (WP_014180544.1 and WP_014180546.1 and WP_014182034.1 and WP_014182036.1 and WP_078610798.1) | -
L-lactate reversible transport via proton symport (periplasm) | H+ [periplasm] + L-Lactate [periplasm] <=> H+ [cytosol] + L-Lactate [cytosol] | several | - | WP_043489307.1 | -
D-Malate transport via proton symport (2 H) (periplasm) | 2 H+ [periplasm] + D-Malate [periplasm] => 2 H+ [cytosol] + D-Malate [cytosol] | several | - | WP_014182452.1 | -
Malate transport via proton symport (2 H) (periplasm) | 2 H+ [periplasm] + L-Malate [periplasm] => 2 H+ [cytosol] + L-Malate [cytosol] | several | - | WP_014182452.1 | -
Melibiose transport in via antiport (periplasm) | Melibiose [cytosol] + H+ [periplasm] => H+ [cytosol] + Melibiose [periplasm] | several | - | WP_014176438.1 or WP_086013657.1 | -
Methanol reversible transport via diffusion (periplasm) | Methanol [periplasm] <=> Methanol [cytosol] | several | - | none (spontaneous) | -
S-methylmethionine permease (periplasm) | H+ [periplasm] + S-Methyl-L-methionine [periplasm] => H+ [cytosol] + S-Methyl-L-methionine [cytosol] | several | - | WP_043487152.1 | -
Manganese (Mn+2) transport in via proton symport (periplasm) | H+ [periplasm] + Mn2+ [periplasm] => H+ [cytosol] + Mn2+ [cytosol] | several | - | WP_014181001.1 | -
Methanesulfonate transport via ABC system (periplasm) | ATP [cytosol] + H2O [cytosol] + Methanesulfonate [periplasm] => ADP [cytosol] + H+ [cytosol] + Methanesulfonate [cytosol] + Phosphate [cytosol] | several | - | (WP_014174851.1 and WP_014174852.1 and WP_014182029.1) or (WP_014175614.1 and WP_014175615.1 and WP_055414161.1) | -
Nitrate transport via ABC system (periplasm) | ATP [cytosol] + H2O [cytosol] + Nitrate [periplasm] => ADP [cytosol] + H+ [cytosol] + Nitrate [cytosol] + Phosphate [cytosol] | several | 3.6.3.26 | - | -
Oxaloacetate transport via proton symport 2 H  periplasm | 2 H+ [periplasm] + Oxaloacetate [periplasm] => 2 H+ [cytosol] + Oxaloacetate [cytosol] | several | - | WP_014182452.1 or WP_043492649.1 | -
Orotate transport via proton symport (2 H) (periplasm) | 2 H+ [periplasm] + Orotate [periplasm] => 2 H+ [cytosol] + Orotate [cytosol] | several | - | WP_014182452.1 | -
Oxalate:Formate antiporter (periplasm) | Formate [cytosol] + Oxalate [periplasm] <=> Oxalate [cytosol] + Formate [periplasm] | several | - | WP_014175320.1 | -
Phosphatidate transport via ABC system (n-C12:0, periplasm) | ATP [cytosol] + H2O [cytosol] + 1,2-didodecanoyl-sn-glycerol 3-phosphate [cytosol] => ADP [cytosol] + H+ [cytosol] + Phosphate [cytosol] + 1,2-didodecanoyl-sn-glycerol 3-phosphate [periplasm] | several | - | WP_014174285.1 or WP_043490693.1 | -
Phosphatidate transport via ABC system (n-C14:0, periplasm) | ATP [cytosol] + H2O [cytosol] + 1,2-ditetradecanoyl-sn-glycerol 3-phosphate [cytosol] => ADP [cytosol] + H+ [cytosol] + Phosphate [cytosol] + 1,2-ditetradecanoyl-sn-glycerol 3-phosphate [periplasm] | several | - | WP_014174285.1 or WP_043490693.1 | -
Phosphatidate transport via ABC system (n-C16:1, periplasm) | ATP [cytosol] + H2O [cytosol] + 1,2-dihexadec-9-enoyl-sn-glycerol 3-phosphate [cytosol] => ADP [cytosol] + H+ [cytosol] + Phosphate [cytosol] + 1,2-dihexadec-9-enoyl-sn-glycerol 3-phosphate [periplasm] | several | - | WP_014174285.1 or WP_043490693.1 | -
Phosphatidate transport via ABC system (n-C18:1, periplasm) | ATP [cytosol] + H2O [cytosol] + 1,2-dioctadec-11-enoyl-sn-glycerol 3-phosphate [cytosol] => ADP [cytosol] + H+ [cytosol] + Phosphate [cytosol] + 1,2-dioctadec-11-enoyl-sn-glycerol 3-phosphate [periplasm] | several | - | WP_014174285.1 or WP_043490693.1 | -
Phenylacetic acid transport via sodium symport MSF | Sodium [periplasm] + Phenylacetic acid [periplasm] <=> Sodium [cytosol] + Phenylacetic acid [cytosol] | several | - | - | -
Phosphatidylethanolamine transport via ABC system (n-C12:0, periplasm) | ATP [cytosol] + H2O [cytosol] + Phosphatidylethanolamine (didodecanoyl, n-C12:0) [cytosol] => ADP [cytosol] + H+ [cytosol] + Phosphate [cytosol] + Phosphatidylethanolamine (didodecanoyl, n-C12:0) [periplasm] | several | - | WP_014174285.1 or WP_043490693.1 | -
Phosphatidylethanolamine transport via ABC system (n-C14:0, periplasm) | ATP [cytosol] + H2O [cytosol] + Phosphatidylethanolamine (ditetradecanoyl, n-C14:0) [cytosol] => ADP [cytosol] + H+ [cytosol] + Phosphate [cytosol] + Phosphatidylethanolamine (ditetradecanoyl, n-C14:0) [periplasm] | several | - | WP_014174285.1 or WP_043490693.1 | -
Phosphatidylethanolamine transport via ABC system (n-C14:1, periplasm) | ATP [cytosol] + H2O [cytosol] + Phosphatidylethanolamine (ditetradec-7-enoyl, n-C14:1) [cytosol] => ADP [cytosol] + H+ [cytosol] + Phosphate [cytosol] + Phosphatidylethanolamine (ditetradec-7-enoyl, n-C14:1) [periplasm] | several | - | WP_014174285.1 or WP_043490693.1 | -
Phosphatidylethanolamine transport via ABC system (n-C16:0, periplasm) | ATP [cytosol] + H2O [cytosol] + Phosphatidylethanolamine (dihexadecanoyl, n-C16:0) [cytosol] => ADP [cytosol] + H+ [cytosol] + Phosphate [cytosol] + Phosphatidylethanolamine (dihexadecanoyl, n-C16:0) [periplasm] | several | - | WP_014174285.1 or WP_043490693.1 | -
Phosphatidylethanolamine transport via ABC system (n-C16:1, periplasm) | ATP [cytosol] + H2O [cytosol] + Phosphatidylethanolamine (dihexadec-9enoyl, n-C16:1) [cytosol] => ADP [cytosol] + H+ [cytosol] + Phosphate [cytosol] + Phosphatidylethanolamine (dihexadec-9enoyl, n-C16:1) [periplasm] | several | - | WP_014174285.1 or WP_043490693.1 | -
Phosphatidylethanolamine transport via ABC system (n-C18:0, periplasm) | ATP [cytosol] + H2O [cytosol] + Phosphatidylethanolamine (dioctadecanoyl, n-C18:0) [cytosol] => ADP [cytosol] + H+ [cytosol] + Phosphate [cytosol] + Phosphatidylethanolamine (dioctadecanoyl, n-C18:0) [periplasm] | several | - | WP_014174285.1 or WP_043490693.1 | -
Phosphatidylethanolamine transport via ABC system (n-C18:1, periplasm) | ATP [cytosol] + H2O [cytosol] + Phosphatidylethanolamine (dioctadec-11-enoyl, n-C18:1) [cytosol] => ADP [cytosol] + H+ [cytosol] + Phosphate [cytosol] + Phosphatidylethanolamine (dioctadec-11-enoyl, n-C18:1) [periplasm] | several | - | WP_014174285.1 or WP_043490693.1 | -
Phosphatidylglycerol transport via ABC system (n-C16:0, periplasm) | ATP [cytosol] + H2O [cytosol] + Phosphatidylglycerol (dihexadecanoyl, n-C16:0) [cytosol] => ADP [cytosol] + H+ [cytosol] + Phosphate [cytosol] + Phosphatidylglycerol (dihexadecanoyl, n-C16:0) [periplasm] | several | - | WP_014174285.1 or WP_043490693.1 | -
Phosphatidylglycerol transport via ABC system (n-C18:0, periplasm) | ATP [cytosol] + H2O [cytosol] + Phosphatidylglycerol (dioctadecanoyl, n-C18:0) [cytosol] => ADP [cytosol] + H+ [cytosol] + Phosphate [cytosol] + Phosphatidylglycerol (dioctadecanoyl, n-C18:0) [periplasm] | several | - | WP_014174285.1 or WP_043490693.1 | -
Phosphatidylglycerophosphate transport via ABC system (n-C16:0, periplasm) | ATP [cytosol] + H2O [cytosol] + Phosphatidylglycerophosphate (dihexadecanoyl, n-C16:0) [cytosol] => ADP [cytosol] + H+ [cytosol] + Phosphate [cytosol] + Phosphatidylglycerophosphate (dihexadecanoyl, n-C16:0) [periplasm] | several | - | WP_014174285.1 or WP_043490693.1 | -
Protoheme transport via ABC system (periplasm) | ATP [cytosol] + H2O [cytosol] + Protoheme [cytosol] => ADP [cytosol] + H+ [cytosol] + Phosphate [cytosol] + Protoheme [periplasm] | several | 3.6.3.41 | - | -
Inorganic diphosphatase (one proton translocation) (periplasm) | H2O [cytosol] + Diphosphate [cytosol] => 2 Phosphate [cytosol] + H+ [periplasm] | several | 3.6.1.1 | WP_014178438.1 | -
H+/Propionate symporter (periplasm) | H+ [periplasm] + Propionate (n-C3:0) [periplasm] => H+ [cytosol] + Propionate (n-C3:0) [cytosol] | several | - | - | -
L-Prolinylglycine (Pro-Gly) transport via ABC system (periplasm) | ATP [cytosol] + H2O [cytosol] + L-Prolinylglycine [periplasm] => ADP [cytosol] + H+ [cytosol] + Phosphate [cytosol] + L-Prolinylglycine [cytosol] | several | - | (WP_014173072.1 and WP_014176708.1 and WP_014176722.1 and WP_014176724.1 and WP_014181354.1) or (WP_014173076.1 and WP_014174033.1 and WP_014176708.1 and WP_014176722.1 and WP_043486709.1) or (WP_014174033.1 and WP_014176708.1 and WP_014176722.1 and WP_014181354.1 and WP_043486709.1) or (WP_014176708.1 and WP_014176722.1 and WP_014176724.1 and WP_014181354.1 and WP_043486709.1) | -
L-proline reversible transport via proton symport (periplasm) | H+ [periplasm] + L-Proline [periplasm] <=> H+ [cytosol] + L-Proline [cytosol] | several | - | WP_055413981.1 | -
Putrescine transport via ABC system (periplasm) | ATP [cytosol] + H2O [cytosol] + Putrescine [periplasm] => ADP [cytosol] + H+ [cytosol] + Phosphate [cytosol] + Putrescine [cytosol] | several | 3.6.3.31 | WP_014177791.1 or (WP_014177788.1 and WP_014177789.1 and WP_014177790.1 and WP_014177791.1) or (WP_014182311.1 and WP_014182312.1 and WP_014182313.1 and WP_043492807.1) | -
D-ribose transport via ABC system (periplasm) | ATP [cytosol] + H2O [cytosol] + D-Ribose [periplasm] => ADP [cytosol] + H+ [cytosol] + Phosphate [cytosol] + D-Ribose [cytosol] | several | 3.6.3.17 | WP_014174781.1 or (WP_014174391.1 and WP_014174873.1 and WP_014181025.1) or (WP_014174391.1 and WP_014174873.1 and WP_014181342.1) or (WP_014174390.1 and WP_014174875.1 and WP_014179567.1 and WP_014181024.1) | -
Salmochelin S4 transport via ABC system periplasm | ATP [cytosol] + H2O [cytosol] + Salmochelin-S4 [cytosol] => ADP [cytosol] + H+ [cytosol] + Phosphate [cytosol] + Salmochelin-S4 [periplasm] | several | - | WP_055414296.1 | -
Salicin transport via PEPPyr  periplasm | Phosphoenolpyruvate [cytosol] + Salicin [periplasm] => Pyruvate [cytosol] + Salicin 6-phosphate [cytosol] | several | - | - | -
Shikimate transport in via proton symport (periplasm) | H+ [periplasm] + Shikimate [periplasm] => H+ [cytosol] + Shikimate [cytosol] | several | - | WP_014175773.1 | -
Spermidine transport via ABC system (periplasm) | ATP [cytosol] + H2O [cytosol] + Spermidine [periplasm] => ADP [cytosol] + H+ [cytosol] + Phosphate [cytosol] + Spermidine [cytosol] | several | 3.6.3.31 | (WP_014177788.1 and WP_014177789.1 and WP_014177790.1 and WP_014177791.1) or (WP_014182311.1 and WP_014182312.1 and WP_014182313.1 and WP_043492807.1) | -
Succinate transport via proton symport (2 H) (periplasm) | 2 H+ [periplasm] + Succinate [periplasm] => 2 H+ [cytosol] + Succinate [cytosol] | several | - | WP_014182452.1 | -
Sulfoacetate transport via ABC system (periplasm) | ATP [cytosol] + H2O [cytosol] + Sulfoacetate [periplasm] => ADP [cytosol] + H+ [cytosol] + Phosphate [cytosol] + Sulfoacetate [cytosol] | several | - | WP_014175614.1 and WP_014175615.1 and WP_055414161.1 | -
D Tartrate facilitated transport periplasm | D-tartrate [periplasm] <=> D-tartrate [cytosol] | several | - | - | -
Taurine transport via ABC system (periplasm) | ATP [cytosol] + H2O [cytosol] + Taurine [periplasm] => ADP [cytosol] + H+ [cytosol] + Phosphate [cytosol] + Taurine [cytosol] | several | 3.6.3.36 | (WP_014174851.1 and WP_014174852.1 and WP_014182029.1) or (WP_014175614.1 and WP_014175615.1 and WP_055414161.1) | -
UHBZ1t LPAREN pp RPAREN | H+ [periplasm] + 4-Hydroxybenzoate [periplasm] <=> 4-Hydroxybenzoate [cytosol] + H+ [cytosol] | several | - | WP_043489201.1 | -
Uracil transport in via proton symport (periplasm) | H+ [periplasm] + Uracil [periplasm] => H+ [cytosol] + Uracil [cytosol] | several | - | WP_014174935.1 | -
Urea transport via facilitate diffusion (periplasm) | Urea [periplasm] <=> Urea [cytosol] | several | - | WP_014181672.1 | -
Uridine transport in via proton symport (periplasm) | H+ [periplasm] + Uridine [periplasm] <=> H+ [cytosol] + Uridine [cytosol] | several | - | - | -
L-valine transport via ABC system (periplasm) | ATP [cytosol] + H2O [cytosol] + L-Valine [periplasm] => ADP [cytosol] + H+ [cytosol] + Phosphate [cytosol] + L-Valine [cytosol] | several | - | (WP_014180544.1 and WP_014180545.1 and WP_014180546.1 and WP_014182034.1 and WP_043487820.1) or (WP_014180544.1 and WP_014180545.1 and WP_014180546.1 and WP_014182034.1 and WP_078610798.1) or (WP_014180544.1 and WP_014180546.1 and WP_014182034.1 and WP_014182036.1 and WP_078610798.1) | -
Vanillateproton symport transport | H+ [periplasm] + Vanillate [periplasm] <=> H+ [cytosol] + Vanillate [cytosol] | several | - | WP_014175682.1 | -
L-xylulose transport in via proton symport (periplasm) | H+ [periplasm] + L-Xylulose [periplasm] => H+ [cytosol] + L-Xylulose [cytosol] | several | - | - | -
L-arabinose transport via proton symport (periplasm) | L-Arabinose [periplasm] + H+ [periplasm] <=> L-Arabinose [cytosol] + H+ [cytosol] | several | - | - | -
L-arabinose transport via proton antiport (periplasm) | L-Arabinose [cytosol] + H+ [periplasm] => H+ [cytosol] + L-Arabinose [periplasm] | several | - | WP_014176438.1 or WP_086013657.1 | -
L-cysteine uptake via ABC system (periplasm) | ATP [cytosol] + H2O [cytosol] + L-Cysteine [periplasm] => ADP [cytosol] + L-Cysteine [cytosol] + H+ [cytosol] + Phosphate [cytosol] | several | 3.6.3.21 | WP_014176521.1 and WP_014181367.1 and WP_086013781.1 | -
L-cysteine export via facilitated transport | L-Cysteine [cytosol] => L-Cysteine [periplasm] | several | - | WP_014180643.1 or WP_014181705.1 | -
Glutathione export via ABC system (cytoplasm to periplasm) | ATP [cytosol] + Reduced glutathione [cytosol] + H2O [cytosol] => ADP [cytosol] + H+ [cytosol] + Phosphate [cytosol] + Reduced glutathione [periplasm] | several | - | WP_014179557.1 | -
Reduced glutathione via ABC system (periplasm) | ATP [cytosol] + H2O [cytosol] + Reduced glutathione [periplasm] => ADP [cytosol] + Reduced glutathione [cytosol] + H+ [cytosol] + Phosphate [cytosol] | several | - | (WP_014173203.1 and WP_014173204.1 and WP_014182101.1 and WP_043486709.1) or (WP_014174777.1 and WP_014174778.1 and WP_014176710.1 and WP_014182051.1) or (WP_014174777.1 and WP_014174778.1 and WP_014182051.1 and WP_043486709.1) | -
L-lysine transport via ABC system (periplasm) | ATP [cytosol] + H2O [cytosol] + L-Lysine [periplasm] => ADP [cytosol] + H+ [cytosol] + L-Lysine [cytosol] + Phosphate [cytosol] | several | 3.6.3.21 | WP_014176521.1 and WP_043490231.1 | -
L-lysine transport out via proton antiport (cytoplasm to periplasm) | L-Lysine [cytosol] + H+ [periplasm] => H+ [cytosol] + L-Lysine [periplasm] | several | - | WP_014181512.1 | -
L-threonine transport via ABC system (periplasm) | ATP [cytosol] + H2O [cytosol] + L-Threonine [periplasm] => ADP [cytosol] + H+ [cytosol] + Phosphate [cytosol] + L-Threonine [cytosol] | several | - | (WP_014180544.1 and WP_014180545.1 and WP_014180546.1 and WP_014182034.1 and WP_043487820.1) or (WP_014180544.1 and WP_014180545.1 and WP_014180546.1 and WP_014182034.1 and WP_078610798.1) or (WP_014180544.1 and WP_014180546.1 and WP_014182034.1 and WP_014182036.1 and WP_078610798.1) | -
L-threonine efflux transport via proton antiport (periplasm) | L-Threonine [cytosol] + H+ [periplasm] => H+ [cytosol] + L-Threonine [periplasm] | several | - | WP_043492649.1 | -

Subsystem: Transport, Inner Membrane